Ascorbate and aldarate metabolism in Lactobacillus fermentum 28 3 CHN
Subsystem of AGORA2 Lactobacillus fermentum 28 3 CHN, a genome-scale metabolic model of Lactobacillus fermentum 28 3 CHN, version 2.01. It holds 3 reactions and 4 genes.
Reactions are grouped by the subsystem they have in other AGORA2 strains.

1. 2,5-diketo-D-gluconate reductase, EC 1.1.1.346
   2,5-diketo-D-gluconate + proton + Nicotinamide adenine dinucleotide phosphate - reduced => 2-Dehydro-L-gulonate + Nicotinamide adenine dinucleotide phosphate  (cytoplasm)
   Genes: WP_003686664.1

2. galactarate dehydratase, EC 4.2.1.42
   D-Galactarate => 5-Dehydro-4-deoxy-D-glucarate + Water  (cytoplasm)
   Genes: WP_004563050.1 or HMPREF0513_RS04460

3. L-Gulono-1,4-lactone lactonohydrolase
   L-gulono-1,4-lactone + Water <=> L-gulonate + proton  (cytoplasm)
   Genes: WP_003686481.1